Protein biosynthesis > ribosome biogenesis > large ribosomal subunit (LSU) > LSU processome > pre-60S ribosomal subunit nuclear assembly > assembly factor (NSA1)
Brassica napus, MapMan bin assignment (PLAZA 5.0)

Identifier: 17.1.2.2.1.3
Parent bin: Protein biosynthesis > ribosome biogenesis > large ribosomal subunit (LSU) > LSU processome > pre-60S ribosomal subunit nuclear assembly

Genes assigned to this bin (4):
- A08p25140
- A09p36980
- C03p75750
- C05p28100
